Fructose and mannose metabolism - Sinorhizobium meliloti GR4
KEGG pathway smeg00051
Organism: Sinorhizobium meliloti GR4 (Prokaryotes > Bacteria > Alphaproteobacteria > Sinorhizobium)
The steps and any description are KEGG's general ones. This genome's genes are matched to them by orthology.
Class: Metabolism > Carbohydrate metabolism

[Reactions]
- D-Mannose 6-phosphate <=> D-Mannose 1-phosphate (R01818, EC 5.4.2.8). Catalysed by phosphomannomutase / phosphoglucomutase: C770_GR4pD0912.
- D-Fructose => D-Fructose 6-phosphate. ATP + D-Fructose <=> ADP + D-Fructose 6-phosphate (R00760, EC 2.7.1.4). Catalysed by fructokinase: C770_GR4Chr0492, C770_GR4Chr3120.
- D-Fructose 1,6-bisphosphate => D-Fructose 6-phosphate. D-Fructose 1,6-bisphosphate + H2O <=> D-Fructose 6-phosphate + Orthophosphate (R00762, EC 3.1.3.11). Catalysed by fructose-1,6-bisphosphatase I: C770_GR4pD1393.
- D-Fructose 6-phosphate <=> D-Fructose 1,6-bisphosphate. Diphosphate + D-Fructose 6-phosphate <=> Orthophosphate + D-Fructose 1,6-bisphosphate (R00764, EC 2.7.1.90). Catalysed by diphosphate-dependent phosphofructokinase: C770_GR4Chr2247.
- D-Fructose 1,6-bisphosphate <=> D-Glyceraldehyde 3-phosphate. D-Fructose 1,6-bisphosphate <=> Glycerone phosphate + D-Glyceraldehyde 3-phosphate (R01068, EC 4.1.2.13). Catalysed by fructose-bisphosphate aldolase, class I: C770_GR4Chr2892; fructose-bisphosphate aldolase, class II: C770_GR4pD0719, C770_GR4pD1396.
- D-Glyceraldehyde 3-phosphate <=> Glycerone phosphate (R01015, EC 5.3.1.1). Catalysed by triosephosphate isomerase (TIM): C770_GR4Chr1458.
- D-Fructose 1-phosphate <=> Glycerone phosphate + D-Glyceraldehyde (R02568, EC 4.1.2.13). Catalysed by fructose-bisphosphate aldolase, class I: C770_GR4Chr2892; fructose-bisphosphate aldolase, class II: C770_GR4pD0719, C770_GR4pD1396.
- D-Mannose => D-Mannose 6-phosphate. Protein N(pi)-phospho-L-histidine + D-Mannose <=> Protein histidine + D-Mannose 6-phosphate (R02630, EC 2.7.1.191). Catalysed by mannose PTS system EIIA component: C770_GR4Chr0041.
- L-Rhamnose <=> L-Rhamnulose (R02437, EC 5.3.1.14). Catalysed by L-rhamnose isomerase / sugar isomerase: C770_GR4Chr0615.
- D-Sorbitol <=> D-Fructose. D-Sorbitol + NAD+ <=> D-Fructose + NADH + H+ (R00875, EC 1.1.1.14). Catalysed by L-iditol 2-dehydrogenase: C770_GR4pD0444.
- alpha-D-Glucose <=> D-Fructose (R00878, EC 5.3.1.5). Catalysed by xylose isomerase: C770_GR4Chr3022, C770_GR4pA034.
- L-Fuculose 1-phosphate => (S)-Lactaldehyde + Glycerone phosphate. L-Fuculose 1-phosphate <=> Glycerone phosphate + (S)-Lactaldehyde (R02262, EC 4.1.2.17). Catalysed by L-fuculose-phosphate aldolase: C770_GR4Chr2291, C770_GR4pD1132.
- D-Allose => D-Allose 6-phosphate. ATP + D-Allose <=> ADP + D-Allose 6-phosphate (R03576, EC 2.7.1.55). Catalysed by allose kinase: C770_GR4Chr3286.
- D-Allose 6-phosphate <=> D-Allulose 6-phosphate (R09030, EC 5.3.1.6). Catalysed by ribose 5-phosphate isomerase B: C770_GR4pD1231.
- L-Fucose => L-Fucono-1,5-lactone. L-Fucose + NAD+ <=> L-Fucono-1,5-lactone + NADH + H+ (R08926, EC 1.1.1.122). Catalysed by D-threo-aldose 1-dehydrogenase: C770_GR4Chr0019, C770_GR4pC0611.
- L-Fuconate => 2-Dehydro-3-deoxy-L-fuconate. L-Fuconate <=> 2-Dehydro-3-deoxy-L-fuconate + H2O (R03688, EC 4.2.1.68). Catalysed by L-fuconate dehydratase: C770_GR4pD0882.
- 2-Dehydro-3-deoxy-L-fuconate => 2,4-Diketo-3-deoxy-L-fuconate. 2-Dehydro-3-deoxy-L-fuconate + NAD+ <=> 2,4-Diketo-3-deoxy-L-fuconate + NADH + H+ (R10690, EC 1.1.1.434). Catalysed by 2-dehydro-3-deoxy-L-fuconate 4-dehydrogenase: C770_GR4pD0884.
- Mannitol <=> D-Fructose. Mannitol + NAD+ <=> D-Fructose + NADH + H+ (R00868, EC 1.1.1.67). Catalysed by mannitol 2-dehydrogenase: C770_GR4Chr2542.
- D-Mannitol 1-phosphate <=> Mannitol. D-Mannitol 1-phosphate + H2O <=> Mannitol + Orthophosphate (R02167, EC 3.1.3.22). Catalysed by mannitol-1-/sugar-/sorbitol-6-phosphatase: C770_GR4pD0699.
